4 hydroxyphenylacetate catabolism in Thermodesulfatator indicus DSM 15286
Subsystem of EMBL GEMs Thermodesulfatator indicus DSM 15286, a genome-scale metabolic model of Thermodesulfatator indicus DSM 15286. It holds 3 reactions and 1 gene.
The model file names no subsystems; reactions are grouped by the subsystem or pathway that their identifiers have in BiGG, VMH, KEGG or MetaCyc, so a group may be only a fragment of its pathway.

reaction | equation | compartment | EC | gene rule | PMID
4HOXPACMOF: 4 hydroxyphenylacetate 3 monooxygenase FADH2 | FADH2 + O2 + 4-Hydroxyphenylacetate => FAD + H2O + 3-4-Dihydroxyphenylacetate | cytosol | 1.14.14.9 | - | -
DHPDO: 3 4 dihydroxyphenylacetate 2 3 dioxygenase | O2 + 3-4-Dihydroxyphenylacetate => H+ + 2-Hydroxy-5-carboxymethylmuconate-Semialdehyde | cytosol | 1.13.11.15 | - | -
CMHMI: 5 carboxymethyl 2 hydroxymuconate delta isomerase | 5-Carboxymethyl-2-hydroxymuconate => 5-Carboxy-2-oxohept-3-enedioate | cytosol | 5.3.3.10 | WP_013906656.1 | -